A KEGG organism pathway
Organism: Solidesulfovibrio sp. DCME (Prokaryotes > Bacteria > Thermodesulfobacteriota > Solidesulfovibrio)
The steps and any description are KEGG's general ones. This genome's genes are matched to them by orthology.
Only part of this genome's gene assignments is listed here.

## Reactions
  Malonyl-[acp] methyl ester => 3-Ketoglutaryl-[acp] methyl ester. Malonyl-[acp] methyl ester + Malonyl-[acyl-carrier protein] <=> 3-Ketoglutaryl-[acp] methyl ester + CO2 + Acyl-carrier protein (R10115, EC 2.3.1.179). Catalysed by 3-oxoacyl-[acyl-carrier-protein] synthase II: fabF (ACP59X_05360).
  Glutaryl-[acp] methyl ester => 3-Ketopimeloyl-[acp] methyl ester. Glutaryl-[acp] methyl ester + Malonyl-[acyl-carrier protein] <=> 3-Ketopimeloyl-[acp] methyl ester + CO2 + Acyl-carrier protein (R10119, EC 2.3.1.179). Catalysed by 3-oxoacyl-[acyl-carrier-protein] synthase II: fabF.
  8-Amino-7-oxononanoate => 7,8-Diaminononanoate. S-Adenosyl-L-methionine + 8-Amino-7-oxononanoate <=> S-Adenosyl-4-methylthio-2-oxobutanoate + 7,8-Diaminononanoate (R03231, EC 2.6.1.62). Catalysed by adenosylmethionine---8-amino-7-oxononanoate aminotransferase: bioA (ACP59X_10885).
  7,8-Diaminononanoate => Dethiobiotin. ATP + 7,8-Diaminononanoate + CO2 <=> ADP + Orthophosphate + Dethiobiotin (R03182, EC 6.3.3.3). Catalysed by dethiobiotin synthetase: bioD (ACP59X_10890).
  8-Amino-7-(carboxyamino)nonanoate => Dethiobiotin. 8-Amino-7-(carboxyamino)nonanoate + ATP <=> Dethiobiotin + ADP + Orthophosphate (R12934, EC 6.3.3.3). Catalysed by dethiobiotin synthetase: bioD.

This pathway is Biotin metabolism - Solidesulfovibrio sp. DCME.
KEGG pathway soli00780
Class: Metabolism > Metabolism of cofactors and vitamins

Biotin (vitamin H or vitamin B7) is the essential cofactor of biotin-dependent carboxylases, such as pyruvate carboxylase and acetyl-CoA carboxylase. Mammals cannot synthesize biotin, while in bacteria, fungi, and plants it is synthesized from pimelate thioester through different pathways. In E. coli and many organisms, pimelate thioester is derived from malonyl-ACP. The pathway starts with the methylation to malonyl-ACP methyl ester, followed by the fatty acid chain elongation cycle to form pimeloyl-ACP methyl ester, which is then demethylated to form pimeloyl-ACP. Pimeloyl-ACP is converted to biotin through the final four steps in the biotin bicyclic ring assembly, which are conserved among biotin-producing organisms. In B. subtilis, biotin is derived from pimeloyl-ACP formed by oxidative cleavage of long-chain acyl-ACPs. Some bacteria synthesize biotin from pimeloyl-CoA derived from pimelate. Biotin is covalently attached to biotin-dependent carboxylase by biotin protein ligase, also known as holocarboxylase synthase in mammals, to form an active holocarboxylase. After degradation of the biotinylated carboxylase into biocytin, it is further degraded by biotinidase to release free biotin, which is recycled in holocarboxylase synthesis. Biotin is catabolized by beta-oxidation of the valeric acid side chain or oxidation of sulfur in the heterocyclic ring.

## Modules complete in this genome
  Pimeloyl-ACP biosynthesis, BioC-BioH pathway, malonyl-ACP => pimeloyl-ACP (M00572)
